Glycine, serine and threonine metabolism in Nocardiopsis potens DSM 45234
Subsystem of EMBL GEMs Nocardiopsis potens DSM 45234, a genome-scale metabolic model of Nocardiopsis potens DSM 45234. It holds 4 reactions and 5 genes.
The model file names no subsystems; reactions are grouped by the subsystem or pathway that their identifiers have in BiGG, VMH, KEGG or MetaCyc, so a group may be only a fragment of its pathway.

reaction | equation | compartment | EC | gene rule | PMID
BETALDHx: Betaine-aldehyde dehydrogenase | Betaine aldehyde + H2O + NAD+ → Glycine betaine + 2 H+ + NADH | cytosol | 1.2.1.8 | WP_017592507.1 or WP_081620664.1 | -
CYS: L-cysteine | Hydrogen sulfide + L-Serine → L-Cysteine + H2O | cytosol | 4.2.1.22 | WP_017594343.1 | -
GCCa: Glycine-cleavage complex | Glycine + H+ + Lipoylprotein → CO2 + S Aminomethyldihydrolipoylprotein | cytosol | 1.4.4.2 | WP_017591360.1 | -
SER_AL: SER AL | L-Serine → H+ + Pyruvate + Ammonia | cytosol | 4.3.1.19 | WP_017591671.1 | -